Pathway: Alanine, aspartate and glutamate metabolism - Franconibacter pulveris
KEGG pathway fpul00250
Organism: Franconibacter pulveris (Prokaryotes > Bacteria > Enterobacteria > Franconibacter)
Derived from the reference map by orthology, which does not show that the pathway is active here.
Class: Metabolism > Amino acid metabolism

GABA (gamma-Aminobutyrate) shunt (module M00027, partly present):
(1) L-Glutamate => 4-Aminobutanoate. Reaction R00261. No gene is listed for this step.
(2) 4-Aminobutanoate <=> Succinate semialdehyde. 4-Aminobutanoate + 2-Oxoglutarate <=> Succinate semialdehyde + L-Glutamate (R01648, EC 2.6.1.19). Catalysed by 4-aminobutyrate aminotransferase: ACBV55_21445; 4-aminobutyrate aminotransferase / (S)-3-amino-2-methylpropionate transaminase / 5-aminovalerate transaminase: gabT (ACBV55_14955).
(3) Succinate semialdehyde => Succinate. Succinate semialdehyde + NAD+ + H2O <=> Succinate + NADH + H+ (R00713, EC 1.2.1.16, 1.2.1.24). Catalysed by succinate-semialdehyde dehydrogenase / glutarate-semialdehyde dehydrogenase: ACBV55_20415; succinate-semialdehyde dehydrogenase: sad (ACBV55_11345). Alternatively: Succinate semialdehyde + NADP+ + H2O <=> Succinate + NADPH + H+ (R00714, EC 1.2.1.16, 1.2.1.79). Catalysed by succinate-semialdehyde dehydrogenase / glutarate-semialdehyde dehydrogenase: ACBV55_20415; succinate-semialdehyde dehydrogenase: sad.

Further reactions:
* L-Glutamate <=> Ammonia + 2-Oxoglutarate. L-Glutamate + NADP+ + H2O <=> 2-Oxoglutarate + Ammonia + NADPH + H+ (R00248, EC 1.4.1.13, 1.4.1.4). Catalysed by glutamate dehydrogenase (NADP+): gdhA (ACBV55_13340); glutamate synthase (NADPH) large chain: gltB (ACBV55_20305); glutamate synthase (NADPH) small chain: ACBV55_20310.
* L-Glutamine + 2-Oxoglutarate => L-Glutamate. 2 L-Glutamate + NADP+ <=> L-Glutamine + 2-Oxoglutarate + NADPH + H+ (R00114, EC 1.4.1.13). Catalysed by glutamate synthase (NADPH) large chain: gltB; glutamate synthase (NADPH) small chain: ACBV55_20310.
* L-Glutamate => L-Glutamine. ATP + L-Glutamate + Ammonia <=> ADP + Orthophosphate + L-Glutamine (R00253, EC 6.3.1.2). Catalysed by glutamine synthetase: glnA (ACBV55_22430).
* L-Glutamine => Ammonia + L-Glutamate. L-Glutamine + H2O <=> L-Glutamate + Ammonia (R00256, EC 3.5.1.2, 6.3.5.5). Catalysed by glutaminase: glsB (ACBV55_11335); carbamoyl-phosphate synthase large subunit: carB (ACBV55_03190); carbamoyl-phosphate synthase small subunit: carA (ACBV55_03185).
* L-Glutamine => Carbamoyl phosphate. 2 ATP + L-Glutamine + HCO3- + H2O <=> 2 ADP + Orthophosphate + L-Glutamate + Carbamoyl phosphate (R00575, EC 6.3.5.5). Catalysed by carbamoyl-phosphate synthase large subunit: carB; carbamoyl-phosphate synthase small subunit: carA.
* 2-Oxoglutaramate => 2-Oxoglutarate. 2-Oxoglutaramate + H2O <=> 2-Oxoglutarate + Ammonia (R00269, EC 3.5.1.3). Catalysed by omega-amidase: ACBV55_04145.
* L-Glutamine => D-Glucosamine 6-phosphate. L-Glutamine + D-Fructose 6-phosphate <=> L-Glutamate + D-Glucosamine 6-phosphate (R00768, EC 2.6.1.16). Catalysed by glutamine---fructose-6-phosphate transaminase (isomerizing): ACBV55_11990, glmS (ACBV55_22650).
* L-Glutamine => 5-Phosphoribosylamine. 5-Phosphoribosylamine + Diphosphate + L-Glutamate <=> L-Glutamine + 5-Phospho-alpha-D-ribose 1-diphosphate + H2O (R01072, EC 2.4.2.14). Catalysed by amidophosphoribosyltransferase: purF (ACBV55_16145).
* (S)-1-Pyrroline-5-carboxylate <=> L-Glutamate. (S)-1-Pyrroline-5-carboxylate + NAD+ + 2 H2O <=> L-Glutamate + NADH + H+ (R00707, EC 1.2.1.88). Catalysed by RHH-type transcriptional regulator, proline utilization regulon repressor / proline dehydrogenase / delta 1-pyrroline-5-carboxylate dehydrogenase: putA (ACBV55_07625).
* (S)-1-Pyrroline-5-carboxylate <=> L-Glutamate. (S)-1-Pyrroline-5-carboxylate + NADP+ + 2 H2O <=> L-Glutamate + NADPH + H+ (R00708, EC 1.2.1.88). Catalysed by RHH-type transcriptional regulator, proline utilization regulon repressor / proline dehydrogenase / delta 1-pyrroline-5-carboxylate dehydrogenase: putA.
* L-Alanine <=> Pyruvate. L-Alanine + 2-Oxoglutarate <=> Pyruvate + L-Glutamate (R00258, EC 2.6.1.2). Catalysed by alanine-synthesizing transaminase: alaA (ACBV55_16025).
* 2-Oxosuccinamate => Oxaloacetate. 2-Oxosuccinamate + H2O <=> Oxaloacetate + Ammonia (R00348, EC 3.5.1.3). Catalysed by omega-amidase: ACBV55_04145.
* L-Aspartate <=> Oxaloacetate. L-Aspartate + 2-Oxoglutarate <=> Oxaloacetate + L-Glutamate (R00355, EC 2.6.1.1). Catalysed by aspartate aminotransferase: ACBV55_07330.
* L-Aspartate => Oxaloacetate. L-Aspartate + H2O + Oxygen <=> Oxaloacetate + Ammonia + Hydrogen peroxide (R00357, EC 1.4.3.16). Catalysed by L-aspartate oxidase: nadB (ACBV55_17750).
* L-Aspartate => L-Asparagine. ATP + L-Aspartate + Ammonia <=> AMP + Diphosphate + L-Asparagine (R00483, EC 6.3.1.1). Catalysed by aspartate--ammonia ligase: asnA (ACBV55_22575).
* L-Asparagine => L-Aspartate. L-Asparagine + H2O <=> L-Aspartate + Ammonia (R00485, EC 3.5.1.1). Catalysed by L-asparaginase: ansA (ACBV55_13370); L-asparaginase / beta-aspartyl-peptidase: iaaA (ACBV55_06850).
* L-Aspartate => Fumarate. L-Aspartate <=> Fumarate + Ammonia (R00490, EC 4.3.1.1). Catalysed by aspartate ammonia-lyase: aspA (ACBV55_01825).
* L-Aspartate <=> L-Asparagine. ATP + L-Aspartate + L-Glutamine + H2O <=> AMP + Diphosphate + L-Asparagine + L-Glutamate (R00578, EC 6.3.5.4). Catalysed by asparagine synthase (glutamine-hydrolysing): asnB (ACBV55_06135).
* L-Aspartate => N6-(1,2-Dicarboxyethyl)-AMP. GTP + IMP + L-Aspartate <=> GDP + Orthophosphate + N6-(1,2-Dicarboxyethyl)-AMP (R01135, EC 6.3.4.4). Catalysed by adenylosuccinate synthase: ACBV55_02000.
* N6-(1,2-Dicarboxyethyl)-AMP => Fumarate. N6-(1,2-Dicarboxyethyl)-AMP <=> Fumarate + AMP (R01083, EC 4.3.2.2). Catalysed by adenylosuccinate lyase: purB (ACBV55_08155).
* L-Aspartate => N-Carbamoyl-L-aspartate. Carbamoyl phosphate + L-Aspartate <=> Orthophosphate + N-Carbamoyl-L-aspartate (R01397, EC 2.1.3.2). Catalysed by aspartate carbamoyltransferase catalytic subunit: pyrB (ACBV55_02350); aspartate carbamoyltransferase regulatory subunit: pyrI (ACBV55_02345).
* L-Aspartate => N-(L-Arginino)succinate. ATP + L-Citrulline + L-Aspartate <=> AMP + Diphosphate + N-(L-Arginino)succinate (R01954, EC 6.3.4.5). Catalysed by argininosuccinate synthase: ACBV55_00570.
* N-(L-Arginino)succinate => Fumarate. N-(L-Arginino)succinate <=> Fumarate + L-Arginine (R01086, EC 4.3.2.1). Catalysed by argininosuccinate lyase: argH (ACBV55_00575).
